A KEGG organism pathway
Organism: Dermacentor silvarum (Eukaryotes > Animals > other Arthropods > Chelicerates)
Genes are placed on KEGG's reference pathway by orthology. The organism may not use every step.

## Genes
  Roc1a (119449384): RING-box protein 1A isoform X1 [K03868; EC 2.3.2.32]
  Cul4 (119443096): cullin-4A [K10609]
  pic (119450348): DNA damage-binding protein 1-like [K10610]
  119435771: DNA damage-binding protein 2 [K10140]
  119435776: DNA damage-binding protein 2 [K10140]
  Xpc (119449919): DNA repair protein complementing XP-C cells isoform X1 [K10838]
  119433372: DNA excision repair protein ERCC-8 [K10570]
  119454634: DNA excision repair protein ERCC-6 [K10841]
  119461026: UV-stimulated scaffold protein A isoform X1 [K23720]
  RpII215 (119441765): DNA-directed RNA polymerase II subunit RPB1 isoform X1 [K03006; EC 2.7.7.6]
  119453228: DNA-directed RNA polymerase II subunit RPB1 [K03006; EC 2.7.7.6]
  RpII140 (119455432): DNA-directed RNA polymerase II subunit RPB2 isoform X1 [K03010; EC 2.7.7.6]
  RpII33 (119450562): DNA-directed RNA polymerase II subunit RPB3 [K03011]
  Polr2D (119458395): DNA-directed RNA polymerase II subunit RPB4 [K03012]
  Rpb5 (119433853): DNA-directed RNA polymerases I, II, and III subunit RPABC1 [K03013]
  RpII18 (119443149): DNA-directed RNA polymerases I, II, and III subunit RPABC2 [K03014]
  Rpb7 (119458123): DNA-directed RNA polymerase II subunit RPB7 [K03015]
  Rpb8 (119455940): DNA-directed RNA polymerases I, II, and III subunit RPABC3 isoform X1 [K03016]
  RpII15 (119458650): DNA-directed RNA polymerase II subunit RPB9 [K03017]
  119432374: DNA-directed RNA polymerase II subunit RPB11-a [K03008]
  119433549: LOW QUALITY PROTEIN: DNA-directed RNA polymerase II subunit RPB11-a-like [K03008]
  Cdk7 (119455376): cyclin-dependent kinase 7 [K02202; EC 2.7.11.22, 2.7.11.23]
  Mat1 (119442372): CDK-activating kinase assembly factor MAT1-like [K10842]
  CycH (119456409): cyclin-H [K06634]
  hay (119441936): general transcription and DNA repair factor IIH helicase subunit XPB [K10843; EC 5.6.2.4]
  119451032: general transcription and DNA repair factor IIH helicase subunit XPB-like [K10843; EC 5.6.2.4]
  Xpd (119458437): general transcription and DNA repair factor IIH helicase subunit XPD-like isoform X2 [K10844; EC 5.6.2.3]
  Tfb1 (119448782): general transcription factor IIH subunit 1 isoform X1 [K03141]
  Ssl1 (119446295): general transcription factor IIH subunit 2 [K03142]
  Tfb4 (119446302): general transcription factor IIH subunit 3-like isoform X1 [K03143]
  mrn (119461791): general transcription factor IIH subunit 4-like [K03144]
  mus201 (119443095): DNA excision repair protein ERCC-5 homolog [K10846]
  Xpac (119442691): DNA repair protein complementing XP-A cells homolog isoform X2 [K10847]
  RpA-70 (119446216): LOW QUALITY PROTEIN: replication protein A 70 kDa DNA-binding subunit-like [K07466]
  RPA2 (119442067): replication protein A 32 kDa subunit-A-like [K10739]
  119441331: replication protein A 14 kDa subunit [K10740]
  mei-9 (119433360): DNA repair endonuclease XPF-like [K10848; EC 3.1.-.-]
  Ercc1 (119453212): DNA excision repair protein ERCC-1 [K10849]
  119431543: uncharacterized protein LOC119431543 [K02327; EC 2.7.7.7]
  PolD1 (119450738): DNA polymerase delta catalytic subunit-like [K02327; EC 2.7.7.7]
  PolD2 (119453189): DNA polymerase delta subunit 2 [K02328]
  119450736: DNA polymerase delta subunit 3-like [K03504]
  DNApol-epsilon255 (119455662): DNA polymerase epsilon catalytic subunit A-like [K02324; EC 2.7.7.7]
  DNApol-epsilon58 (119461801): DNA polymerase epsilon subunit 2 [K02325; EC 2.7.7.7]
  Chrac-14 (119457554): DNA polymerase epsilon subunit 3 [K02326; EC 2.7.7.7]
  PolE4 (119434096): DNA polymerase epsilon subunit 4-like [K03506; EC 2.7.7.7]
  PCNA (119436407): proliferating cell nuclear antigen [K04802]
  Gnf1 (119446165): replication factor C subunit 1 [K10754]
  RfC4 (119436753): replication factor C subunit 2 [K10755]
  119443114: replication factor C subunit 4-like [K10755]
  RfC3 (119446721): replication factor C subunit 5-like [K10756]
  RfC38 (119449820): replication factor C subunit 3 [K10756]
  DNAlig1 (119452831): DNA ligase 1-like isoform X1 [K10747; EC 6.5.1.1, 6.5.1.6, 6.5.1.7]

Name of this pathway: Nucleotide excision repair - Dermacentor silvarum
KEGG pathway dsv03420
Class: Genetic Information Processing > Replication and repair

Nucleotide excision repair (NER) is a mechanism to recognize and repair bulky DNA damage caused by compounds, environmental carcinogens, and exposure to UV-light. In humans hereditary defects in the NER pathway are linked to at least three diseases: xeroderma pigmentosum (XP), Cockayne syndrome (CS), and trichothiodystrophy (TTD). The repair of damaged DNA involves at least 30 polypeptides within two different sub-pathways of NER known as transcription-coupled repair (TCR-NER) and global genome repair (GGR-NER). TCR refers to the expedited repair of lesions located in the actively transcribed strand of genes by RNA polymerase II (RNAP II). In GGR-NER the first step of damage recognition involves XPC-hHR23B complex together with XPE complex (in prokaryotes, uvrAB complex). The following steps of GGR-NER and TCR-NER are similar.
